Glutathione biosynthesis in Formicincola oecophyllae

Class: Sulfur metabolism. Proteins placed by automatic annotation (unreviewed entries).

Sub-pathway: glutathione from L-cysteine and L-glutamate
Step 2 of 2: glutathione synthase (EC 6.3.2.3). Genes: gshB (E3E12_06640, A0A4Y6U9M9)
  gamma-L-glutamyl-L-cysteine + glycine + ATP = glutathione + ADP + phosphate + H(+) [RHEA:13557]
